Organism: Roseateles toxinivorans. Proteins placed by automatic annotation (unreviewed entries).

Sub-pathway: UDP-alpha-D-glucuronate from UDP-alpha-D-glucose
Step 1 of 1: UDP-glucose 6-dehydrogenase (EC 1.1.1.22). Genes: DES47_101684 (A0A4R6QTC7)
  UDP-alpha-D-glucose + 2 NAD(+) + H2O = UDP-alpha-D-glucuronate + 2 NADH + 3 H(+) [RHEA:23596]

Pathway: UDP-alpha-D-glucuronate biosynthesis (nucleotide-sugar biosynthesis) in Roseateles toxinivorans.
